A KEGG organism pathway
Organism: Candidatus Vesicomyidisocius calyptogenae (Prokaryotes > Bacteria > other Gammaproteobacteria > Vesicomyidisocius)
Derived from the reference map by orthology, which does not show that the pathway is active here.

[Reactions]
L-Methionine => S-Adenosyl-L-methionine. Orthophosphate + Diphosphate + S-Adenosyl-L-methionine <=> ATP + L-Methionine + H2O (R00177, EC 2.5.1.6). Catalysed by S-adenosylmethionine synthetase: metK (COSY_0683).
3-Dehydroshikimate => 3,5-Dehydroshikimate. 3-Dehydroshikimate + NADP+ <=> 3,5-Dehydroshikimate + NADPH + H+ (R12885, EC 1.1.1.25). Catalysed by shikimate dehydrogenase: aroE (COSY_0405).

This pathway is Biosynthesis of various plant secondary metabolites - Candidatus Vesicomyidisocius calyptogenae.
KEGG pathway vok00999
Class: Metabolism > Biosynthesis of other secondary metabolites
